Heme O biosynthesis in Saccharopolyspora gloriosae

Class: Porphyrin-containing compound metabolism. Proteins placed by automatic annotation (unreviewed entries).

Sub-pathway: heme O from protoheme
Step 1 of 1: heme o synthase (EC 2.5.1.141). Genes: ctaB (BJ969_000851, A0A840NBN3), ctaB (BJ969_001645, A0A840NJX7)
  heme b + (2E,6E)-farnesyl diphosphate + H2O = Fe(II)-heme o + diphosphate [RHEA:28070]
